Lipopolysaccharide Biosynthesis / Recycling in Xiangella phaseoli CGMCC 4 7038
Subsystem of EMBL GEMs Xiangella phaseoli CGMCC 4 7038, a genome-scale metabolic model of Xiangella phaseoli CGMCC 4 7038. It holds 4 reactions.
The model file names no subsystems; reactions are grouped by the subsystem or pathway that their identifiers have in BiGG, VMH, KEGG or MetaCyc, so a group may be only a fragment of its pathway.

1. Galactosyltransferase LPS O antigen biosynthesis (OGLT)
   Undecaprenyl phosphate + UDPgalactose → UMP + Undecaprenyl-diphosphate-galactose  (cytosol)

2. Rhamnosyl transferase LPS O antigen biosynthesis (ORLT)
   DTDP-L-rhamnose + Undecaprenyl-diphosphate-galactose → DTDP + H+ + Undecaprenyl-diphosphate-galactose-rhamnose  (cytosol)

3. Mannosyl transferase LPS O antigen biosynthesis (OMLT)
   GDP-D-mannose + Undecaprenyl-diphosphate-galactose-rhamnose → GDP + H+ + Undecaprenyl-diphosphate-galactose-rhamnose-mannose  (cytosol)

4. Abequosyl transferase LPS O antigen biosynthesis (OALT)
   Undecaprenyl-diphosphate-galactose-rhamnose-mannose + CDP-abequose → CDP + H+ + Undecaprenyl diphosphate galactose-rhamnose-mannose-abequose  (cytosol)